One subsystem of EMBL GEMs Salinisphaera shabanensis E1L3A, a genome-scale metabolic model of Salinisphaera shabanensis E1L3A: 4 reactions and 4 genes.
The model file names no subsystems; reactions are grouped by the subsystem or pathway that their identifiers have in BiGG, VMH, KEGG or MetaCyc, so a group may be only a fragment of its pathway.

- ATP + Deamino-NAD+ + L-Glutamine + H2O → AMP + L-Glutamate + H+ + NAD+ + Diphosphate in the cytosol. Nicotinate-mononucleotide adenylyltransferase (EC 6.3.5.1), encoded by WP_006913164.1 or WP_006915259.1.
- H2O + NMN → Phosphate + N Ribosylnicotinamide C11H15N2O5 in the cytosol. Nicotinamide ribonucleotide phosphohydrolase (EC 3.1.3.5), encoded by WP_006914382.1 or WP_040607260.1.
- ATP + Nicotinate D-ribonucleoside → ADP + H+ + Nicotinate D-ribonucleotide in the cytosol. Nicotinate D-ribonucleotide synthase (ATP) (EC 2.7.1.173), encoded by WP_006914382.1 or WP_040607260.1.
- H2O + Nicotinate D-ribonucleotide → Phosphate + Nicotinate D-ribonucleoside in the cytosol. 5'-nucleotidase (EC 3.1.3.5), no gene assigned.

Genes: WP_006913164.1, WP_006915259.1, WP_006914382.1, WP_040607260.1

Subsystem: NAD Metabolism